Organism: Nocardia panacis. Proteins placed by automatic annotation (unreviewed entries).

Other members. Genes: D5S18_31050 (A0A3A4K7G5)

Pathway: phytoene biosynthesis (carotenoid biosynthesis) in Nocardia panacis.
